A KEGG organism pathway
Organism: Denitratisoma oestradiolicum (Prokaryotes > Bacteria > Betaproteobacteria > Denitratisoma)
Derived from the reference map by orthology, which does not show that the pathway is active here.

[Interactions and regulation (reference wiring, genes placed by orthology)]
* DENOEST_0108 [prtC]/DENOEST_3195 [prtC] inhibits LL-37.
* DENOEST_0855 [acrA]/DENOEST_2635 [acrA]/DENOEST_3746 [acrA] binds acrF/DENOEST_0856 [acrB]/DENOEST_2636 [acrB].
* The complex of DENOEST_0855 [acrA]/DENOEST_2635 [acrA]/DENOEST_3746 [acrA] + acrF/DENOEST_0856 [acrB]/DENOEST_2636 [acrB] binds DENOEST_0269 [tolC]/DENOEST_3890 [tolC].
* lpxA activates KDO2-lipid A.

[Genes]
* yfbF (DENOEST_2063): undecaprenyl phosphate-L-Ara4FN transferase [K10012; EC 2.4.2.53]
* arnD (DENOEST_2066): putative 4-deoxy-4-formamido-L-arabinose-phosphoundecaprenol deformylase ArnD [K13014; EC 3.5.1.-]
* DENOEST_0108: Peptidase M10 serralysin C terminal [K01406; EC 3.4.24.40]
* DENOEST_3195: Serralysin G (modular protein) [K01406; EC 3.4.24.40]
* amiC (DENOEST_0979): N-acetylmuramoyl-L-alanine amidase AmiC [K01448; EC 3.5.1.28]
* DENOEST_2199: putative periplasmic serine endoprotease DegP-like [K04771; EC 3.4.21.107]
* dsbA (DENOEST_0151): Thiol:disulfide interchange protein DsbA [K03673; EC 1.8.4.15]
* ppiB (DENOEST_2353): peptidyl-prolyl cis-trans isomerase precursor (PPIase) (Rotamase) [K03767; EC 5.2.1.8]
* DENOEST_0855: RND family efflux transporter, MFP subunit (fragment) [K03585]
* DENOEST_2635: Efflux RND transporter periplasmic adaptor subunit [K03585]
* DENOEST_3746: RND family efflux transporter, MFP subunit [K03585]
* DENOEST_0856: Multidrug transporter AcrB [K18138]
* DENOEST_2636: AcrB/AcrD/AcrF family protein [K18138]
* acrF (DENOEST_3745): multidrug efflux system protein [K18138]
* DENOEST_0269: TolC family type I secretion outer membrane protein [K12340]
* DENOEST_3890: Protein CyaE [K12340]
* lpxA (DENOEST_0904): UDP-N-acetylglucosamine acetyltransferase [K00677; EC 2.3.1.129]

This pathway is Cationic antimicrobial peptide (CAMP) resistance - Denitratisoma oestradiolicum.
KEGG pathway doe01503
Class: Human Diseases > Drug resistance: antimicrobial
